Biosynthesis of various plant secondary metabolites - Trinickia violacea
KEGG pathway tvl00999
Organism: Trinickia violacea (Prokaryotes > Bacteria > Betaproteobacteria > Trinickia)
Derived from the reference map by orthology, which does not show that the pathway is active here.
Only part of this genome's gene assignments is listed here.
Class: Metabolism > Biosynthesis of other secondary metabolites

Reactions:
L-Methionine => S-Adenosyl-L-methionine. Orthophosphate + Diphosphate + S-Adenosyl-L-methionine <=> ATP + L-Methionine + H2O (R00177, EC 2.5.1.6). Catalysed by S-adenosylmethionine synthetase: FAZ95_01215, FAZ95_21100.
3-Dehydroshikimate => 3,5-Dehydroshikimate. 3-Dehydroshikimate + NADP+ <=> 3,5-Dehydroshikimate + NADPH + H+ (R12885, EC 1.1.1.25). Catalysed by shikimate dehydrogenase: aroE (FAZ95_19025), aroE (FAZ95_31750).
